Organism: Garciella nitratireducens DSM 15102. Proteins placed by automatic annotation (unreviewed entries).

Sub-pathway: (S)-dihydroorotate from bicarbonate
Step 1 of 3: carbamoyl-phosphate synthase (glutamine-hydrolyzing) (EC 6.3.5.5); glutaminase (EC 3.5.1.2). Genes: carA (SAMN02745973_01602, A0A1T4N9M5)
  hydrogencarbonate + L-glutamine + 2 ATP + H2O = carbamoyl phosphate + L-glutamate + 2 ADP + phosphate + 2 H(+) [RHEA:18633]
  L-glutamine + H2O = L-glutamate + NH4(+) [RHEA:15889]
Step 1 of 3: carbamoyl-phosphate synthase (glutamine-hydrolyzing) (EC 6.3.5.5); carbamoyl-phosphate synthase (ammonia) (EC 6.3.4.16). Genes: carB (SAMN02745973_01601, A0A1T4N9U3)
  hydrogencarbonate + L-glutamine + 2 ATP + H2O = carbamoyl phosphate + L-glutamate + 2 ADP + phosphate + 2 H(+) [RHEA:18633]
  hydrogencarbonate + NH4(+) + 2 ATP = carbamoyl phosphate + 2 ADP + phosphate + 2 H(+) [RHEA:18029]
Step 2 of 3: aspartate carbamoyltransferase (EC 2.1.3.2). Genes: pyrB (SAMN02745973_01605, A0A1T4NA30)
  carbamoyl phosphate + L-aspartate = N-carbamoyl-L-aspartate + phosphate + H(+) [RHEA:20013]
Step 3 of 3: dihydroorotase (EC 3.5.2.3). Genes: pyrC (SAMN02745973_01604, A0A1T4NAE9)
  (S)-dihydroorotate + H2O = N-carbamoyl-L-aspartate + H(+) [RHEA:24296]

Sub-pathway: orotate from (S)-dihydroorotate (NAD(+) route)
Step 1 of 1: dihydroorotate dehydrogenase (NAD(+)) (EC 1.3.1.14). Genes: pyrD (SAMN02745973_01599, A0A1T4N9Y7)
  (S)-dihydroorotate + NAD(+) = orotate + NADH + H(+) [RHEA:13513]
  (S)-dihydroorotate + A = orotate + AH2 [RHEA:18073]

Sub-pathway: UMP from orotate
Step 1 of 2: orotate phosphoribosyltransferase (EC 2.4.2.10). Genes: pyrE (SAMN02745973_01598, A0A1T4N9D3)
  orotidine 5'-phosphate + diphosphate = orotate + 5-phospho-alpha-D-ribose 1-diphosphate [RHEA:10380]
Step 2 of 2: orotidine-5'-phosphate decarboxylase (EC 4.1.1.23). Genes: pyrF (SAMN02745973_01603, A0A1T4N9X2)
  orotidine 5'-phosphate + H(+) = UMP + CO2 [RHEA:11596]

Not placed at a step:
Other members. Genes: pyrK (SAMN02745973_01600, A0A1T4N9Q7)

Pathway: UMP biosynthesis via de novo pathway (pyrimidine metabolism) in Garciella nitratireducens DSM 15102.
